Pathway: RNA polymerase - Marinimicrobium sp. C6131
KEGG pathway mke03020
Organism: Marinimicrobium sp. C6131 (Prokaryotes > Bacteria > other Gammaproteobacteria > Marinimicrobium)
Derived from the reference map by orthology, which does not show that the pathway is active here.
Class: Genetic Information Processing > Transcription

Genes
  rpoB (OOT55_00750): DNA-directed RNA polymerase subunit beta [K03043; EC 2.7.7.6]
  rpoC (OOT55_00755): DNA-directed RNA polymerase subunit beta' [K03046; EC 2.7.7.6]
  rpoA (OOT55_00910): DNA-directed RNA polymerase subunit alpha [K03040; EC 2.7.7.6]
  rpoZ (OOT55_13260): DNA-directed RNA polymerase subunit omega [K03060; EC 2.7.7.6]
